XMP biosynthesis via salvage pathway in Kushneria phyllosphaerae

Class: Purine metabolism. Proteins placed by automatic annotation (unreviewed entries).

Sub-pathway: XMP from xanthine
Step 1 of 1: xanthine phosphoribosyltransferase (EC 2.4.2.22); hypoxanthine phosphoribosyltransferase (EC 2.4.2.8). Genes: gpt (KSP9073_02976, A0A2R8CPY6)
  XMP + diphosphate = xanthine + 5-phospho-alpha-D-ribose 1-diphosphate [RHEA:10800]
  IMP + diphosphate = hypoxanthine + 5-phospho-alpha-D-ribose 1-diphosphate [RHEA:17973]
  GMP + diphosphate = guanine + 5-phospho-alpha-D-ribose 1-diphosphate [RHEA:25424]
